Organism: Avicennia marina
Source: MapMan bin assignment (PLAZA 5.0)

Genes assigned to this bin (2):
- MSTRG.18239
- MSTRG.23633

MapMan bin: Chromatin organisation > post-translational histone modification > histone lysine methylation > COMPASS histone trimethylation complex > component WDR5
Identifier: 12.3.3.1.3
Parent bin: Chromatin organisation > post-translational histone modification > histone lysine methylation > COMPASS histone trimethylation complex
